A KEGG organism pathway
Organism: Salicibibacter halophilus (Prokaryotes > Bacteria > Bacilli > Salicibibacter)
Derived from the reference map by orthology, which does not show that the pathway is active here.

Reaction sequence 1 (genes listed for only part of it):
1. Palmitoyl-CoA => trans-Hexadec-2-enoyl-CoA. Palmitoyl-CoA + FAD <=> trans-Hexadec-2-enoyl-CoA + FADH2 (R01279, EC 1.3.8.7). Catalysed by acyl-CoA dehydrogenase: EPH95_03500, EPH95_03520, EPH95_04220, EPH95_04320, EPH95_04330, EPH95_04430, EPH95_04475, EPH95_13365, EPH95_16460.
2. trans-Hexadec-2-enoyl-CoA <=> (S)-3-Hydroxyhexadecanoyl-CoA. (S)-3-Hydroxyhexadecanoyl-CoA <=> trans-Hexadec-2-enoyl-CoA + H2O (R04738, EC 4.2.1.17). Catalysed by enoyl-CoA hydratase: EPH95_15285.
3. (S)-3-Hydroxyhexadecanoyl-CoA <=> 3-Oxopalmitoyl-CoA. (S)-3-Hydroxyhexadecanoyl-CoA + NAD+ <=> 3-Oxopalmitoyl-CoA + NADH + H+ (R04737, EC 1.1.1.35). Catalysed by 3-hydroxyacyl-CoA dehydrogenase: EPH95_09330.
4. 3-Oxopalmitoyl-CoA <=> Tetradecanoyl-CoA + Acetyl-CoA. Tetradecanoyl-CoA + Acetyl-CoA <=> CoA + 3-Oxopalmitoyl-CoA (R03991, EC 2.3.1.16). Catalysed by acetyl-CoA acyltransferase: EPH95_09325, EPH95_13380, EPH95_16450.
5. Tetradecanoyl-CoA => trans-Tetradec-2-enoyl-CoA. Tetradecanoyl-CoA + FAD <=> trans-Tetradec-2-enoyl-CoA + FADH2 (R03990, EC 1.3.8.7). Catalysed by acyl-CoA dehydrogenase: EPH95_03500, EPH95_03520, EPH95_04220, EPH95_04320, EPH95_04330, EPH95_04430, EPH95_04475, EPH95_13365, EPH95_16460.
6. trans-Tetradec-2-enoyl-CoA <=> (S)-3-Hydroxytetradecanoyl-CoA. (S)-3-Hydroxytetradecanoyl-CoA <=> trans-Tetradec-2-enoyl-CoA + H2O (R04740, EC 4.2.1.17). Catalysed by enoyl-CoA hydratase: EPH95_15285.
7. (S)-3-Hydroxytetradecanoyl-CoA <=> 3-Oxotetradecanoyl-CoA. (S)-3-Hydroxytetradecanoyl-CoA + NAD+ <=> 3-Oxotetradecanoyl-CoA + NADH (R04739, EC 1.1.1.35). Catalysed by 3-hydroxyacyl-CoA dehydrogenase: EPH95_09330.
8. 3-Oxotetradecanoyl-CoA <=> Lauroyl-CoA + Acetyl-CoA. Lauroyl-CoA + Acetyl-CoA <=> CoA + 3-Oxotetradecanoyl-CoA (R03858, EC 2.3.1.16). Catalysed by acetyl-CoA acyltransferase: EPH95_09325, EPH95_13380, EPH95_16450.
9. Lauroyl-CoA => 2-trans-Dodecenoyl-CoA. Lauroyl-CoA + FAD <=> 2-trans-Dodecenoyl-CoA + FADH2 (R03857, EC 1.3.8.7). Catalysed by acyl-CoA dehydrogenase: EPH95_03500, EPH95_03520, EPH95_04220, EPH95_04320, EPH95_04330, EPH95_04430, EPH95_04475, EPH95_13365, EPH95_16460.
10. 2-trans-Dodecenoyl-CoA <=> (S)-3-Hydroxydodecanoyl-CoA. (S)-3-Hydroxydodecanoyl-CoA <=> 2-trans-Dodecenoyl-CoA + H2O (R04170, EC 4.2.1.17). Catalysed by enoyl-CoA hydratase: EPH95_15285.
11. (S)-3-Hydroxydodecanoyl-CoA <=> 3-Oxododecanoyl-CoA. (S)-3-Hydroxydodecanoyl-CoA + NAD+ <=> 3-Oxododecanoyl-CoA + NADH + H+ (R04741, EC 1.1.1.35). Catalysed by 3-hydroxyacyl-CoA dehydrogenase: EPH95_09330.
12. 3-Oxododecanoyl-CoA <=> Decanoyl-CoA + Acetyl-CoA. Decanoyl-CoA + Acetyl-CoA <=> CoA + 3-Oxododecanoyl-CoA (R04742, EC 2.3.1.16). Catalysed by acetyl-CoA acyltransferase: EPH95_09325, EPH95_13380, EPH95_16450.
13. Decanoyl-CoA => trans-Dec-2-enoyl-CoA. Decanoyl-CoA + FAD <=> trans-Dec-2-enoyl-CoA + FADH2 (R04754, EC 1.3.8.7). Catalysed by acyl-CoA dehydrogenase: EPH95_03500, EPH95_03520, EPH95_04220, EPH95_04320, EPH95_04330, EPH95_04430, EPH95_04475, EPH95_13365, EPH95_16460.
14. trans-Dec-2-enoyl-CoA <=> (S)-Hydroxydecanoyl-CoA. (S)-Hydroxydecanoyl-CoA <=> trans-Dec-2-enoyl-CoA + H2O (R04744, EC 4.2.1.17). Catalysed by enoyl-CoA hydratase: EPH95_15285.
15. (S)-Hydroxydecanoyl-CoA <=> 3-Oxodecanoyl-CoA. (S)-Hydroxydecanoyl-CoA + NAD+ <=> 3-Oxodecanoyl-CoA + NADH + H+ (R04743, EC 1.1.1.35). Catalysed by 3-hydroxyacyl-CoA dehydrogenase: EPH95_09330.
16. 3-Oxodecanoyl-CoA <=> Octanoyl-CoA + Acetyl-CoA. Octanoyl-CoA + Acetyl-CoA <=> CoA + 3-Oxodecanoyl-CoA (R03778, EC 2.3.1.16). Catalysed by acetyl-CoA acyltransferase: EPH95_09325, EPH95_13380, EPH95_16450.
17. Octanoyl-CoA => trans-Oct-2-enoyl-CoA. Octanoyl-CoA + FAD <=> trans-Oct-2-enoyl-CoA + FADH2 (R03777, EC 1.3.8.7). Catalysed by acyl-CoA dehydrogenase: EPH95_03500, EPH95_03520, EPH95_04220, EPH95_04320, EPH95_04330, EPH95_04430, EPH95_04475, EPH95_13365, EPH95_16460.
18. trans-Oct-2-enoyl-CoA <=> (S)-3-Hydroxyoctanoyl-CoA. (S)-3-Hydroxyoctanoyl-CoA <=> trans-Oct-2-enoyl-CoA + H2O (R04746, EC 4.2.1.17). Catalysed by enoyl-CoA hydratase: EPH95_15285.
19. (S)-3-Hydroxyoctanoyl-CoA <=> 3-Oxooctanoyl-CoA. (S)-3-Hydroxyoctanoyl-CoA + NAD+ <=> 3-Oxooctanoyl-CoA + NADH + H+ (R04745, EC 1.1.1.35). Catalysed by 3-hydroxyacyl-CoA dehydrogenase: EPH95_09330.
20. 3-Oxooctanoyl-CoA <=> Hexanoyl-CoA + Acetyl-CoA. Hexanoyl-CoA + Acetyl-CoA <=> CoA + 3-Oxooctanoyl-CoA (R04747, EC 2.3.1.16). Catalysed by acetyl-CoA acyltransferase: EPH95_09325, EPH95_13380, EPH95_16450.
21. Hexanoyl-CoA => trans-Hex-2-enoyl-CoA. Hexanoyl-CoA + FAD <=> trans-Hex-2-enoyl-CoA + FADH2 (R04751, EC 1.3.8.1, 1.3.8.7). Catalysed by butyryl-CoA dehydrogenase: EPH95_11610; acyl-CoA dehydrogenase: EPH95_03500, EPH95_03520, EPH95_04220, EPH95_04320, EPH95_04330, EPH95_04430, EPH95_04475, EPH95_13365, EPH95_16460.
22. trans-Hex-2-enoyl-CoA <=> (S)-Hydroxyhexanoyl-CoA. Reaction R04749. No gene is listed for this step.
23. (S)-Hydroxyhexanoyl-CoA <=> 3-Oxohexanoyl-CoA. (S)-Hydroxyhexanoyl-CoA + NAD+ <=> 3-Oxohexanoyl-CoA + NADH + H+ (R04748, EC 1.1.1.35). Catalysed by 3-hydroxyacyl-CoA dehydrogenase: EPH95_09330.
24. 3-Oxohexanoyl-CoA <=> Butanoyl-CoA + Acetyl-CoA. Acetyl-CoA + Butanoyl-CoA <=> CoA + 3-Oxohexanoyl-CoA (R01177, EC 2.3.1.16, 2.3.1.9). Catalysed by acetyl-CoA C-acetyltransferase: EPH95_02005, EPH95_03255, EPH95_03355, EPH95_04325, EPH95_04480, EPH95_11605, EPH95_16075; acetyl-CoA acyltransferase: EPH95_09325, EPH95_13380, EPH95_16450.
25. Butanoyl-CoA => Crotonoyl-CoA. Butanoyl-CoA + FAD <=> FADH2 + Crotonoyl-CoA (R01175, EC 1.3.8.1, 1.3.8.7). Catalysed by butyryl-CoA dehydrogenase: EPH95_11610; acyl-CoA dehydrogenase: EPH95_03500, EPH95_03520, EPH95_04220, EPH95_04320, EPH95_04330, EPH95_04430, EPH95_04475, EPH95_13365, EPH95_16460.
26. Crotonoyl-CoA <=> (S)-3-Hydroxybutanoyl-CoA. (S)-3-Hydroxybutanoyl-CoA <=> Crotonoyl-CoA + H2O (R03026, EC 4.2.1.17). Catalysed by enoyl-CoA hydratase: EPH95_15285.
27. (S)-3-Hydroxybutanoyl-CoA <=> Acetoacetyl-CoA. (S)-3-Hydroxybutanoyl-CoA + NAD+ <=> Acetoacetyl-CoA + NADH + H+ (R01975, EC 1.1.1.35). Catalysed by 3-hydroxyacyl-CoA dehydrogenase: EPH95_09330.
28. Acetoacetyl-CoA <=> Acetyl-CoA. 2 Acetyl-CoA <=> CoA + Acetoacetyl-CoA (R00238, EC 2.3.1.16, 2.3.1.9). Catalysed by acetyl-CoA C-acetyltransferase: EPH95_02005, EPH95_03255, EPH95_03355, EPH95_04325, EPH95_04480, EPH95_11605, EPH95_16075; acetyl-CoA acyltransferase: EPH95_09325, EPH95_13380, EPH95_16450.

Further reactions:
Hexadecanoic acid <=> Palmitoyl-CoA. ATP + Hexadecanoic acid + CoA <=> AMP + Palmitoyl-CoA + Diphosphate (R01280, EC 6.2.1.3). Catalysed by long-chain-fatty-acid---CoA ligase: EPH95_03270, EPH95_04215, EPH95_04285, EPH95_04340, EPH95_04350, EPH95_04515, EPH95_07720, EPH95_13355, EPH95_13395.
Primary alcohol <=> Aldehyde. Primary alcohol + NAD+ <=> Aldehyde + NADH + H+ (R00623, EC 1.1.1.1). Catalysed by S-(hydroxymethyl)glutathione dehydrogenase / alcohol dehydrogenase: EPH95_13450.
Aldehyde <=> Fatty acid. Aldehyde + NAD+ + H2O <=> Fatty acid + NADH + H+ (R00631, EC 1.2.1.3). Catalysed by aldehyde dehydrogenase (NAD+): EPH95_06380, EPH95_14490.

This pathway is Fatty acid degradation - Salicibibacter halophilus.
KEGG pathway sale00071
Class: Metabolism > Lipid metabolism

Modules complete in this genome:
beta-Oxidation, acyl-CoA synthesis (M00086)
beta-Oxidation (M00087)
